Organism: Setaria italica
Source: MapMan bin assignment (PLAZA 5.0)

Polypeptide (3):
Seita.7G291400, Seita.8G045800, Seita.9G437900

MapMan bin: Phytohormone action > signalling peptides > CRP (cysteine-rich-peptide) category > EC1-peptide activity
Identifier: 11.10.2.5
Parent bin: Phytohormone action > signalling peptides > CRP (cysteine-rich-peptide) category
Child terms with annotated genes: Phytohormone action > signalling peptides > CRP (cysteine-rich-peptide) category > EC1-peptide activity > EC1-precursor polypeptide (3)
